Organism: Actinoplanes digitatis. Proteins placed by automatic annotation (unreviewed entries).

Sub-pathway: L-histidine from 5-phospho-alpha-D-ribose 1-diphosphate
Step 1 of 9: ATP phosphoribosyltransferase (EC 2.4.2.17). Genes: hisG (BJ971_001853, A0A7W7HV04)
  1-(5-phospho-beta-D-ribosyl)-ATP + diphosphate = 5-phospho-alpha-D-ribose 1-diphosphate + ATP [RHEA:18473]
Step 2 of 9: phosphoribosyl-ATP diphosphatase (EC 3.6.1.31). Genes: hisE (BJ971_001852, A0A7W7HV06)
  1-(5-phospho-beta-D-ribosyl)-ATP + H2O = 1-(5-phospho-beta-D-ribosyl)-5'-AMP + diphosphate + H(+) [RHEA:22828]
Step 3 of 9: phosphoribosyl-AMP cyclohydrolase (EC 3.5.4.19); phosphoribosyl-ATP diphosphatase (EC 3.6.1.31). Genes: hisI (BJ971_005972, A0A7W7I2U3)
  1-(5-phospho-beta-D-ribosyl)-5'-AMP + H2O = 1-(5-phospho-beta-D-ribosyl)-5-[(5-phospho-beta-D-ribosylamino)methylideneamino]imidazole-4-carboxamide [RHEA:20049]
  1-(5-phospho-beta-D-ribosyl)-ATP + H2O = 1-(5-phospho-beta-D-ribosyl)-5'-AMP + diphosphate + H(+) [RHEA:22828]
Step 4 of 9: 1-(5-phosphoribosyl)-5-[(5-phosphoribosylamino)methylideneamino]imidazole-4-carboxamide isomerase (EC 5.3.1.16). Genes: hisA (BJ971_005995, A0A7W7MTC4)
  1-(5-phospho-beta-D-ribosyl)-5-[(5-phospho-beta-D-ribosylamino)methylideneamino]imidazole-4-carboxamide = 5-[(5-phospho-1-deoxy-D-ribulos-1-ylimino)methylamino]-1-(5-phospho-beta-D-ribosyl)imidazole-4-carboxamide [RHEA:15469]
Step 5 of 9: imidazole glycerol-phosphate synthase (EC 4.3.2.10). Genes: hisF (BJ971_005991, A0A7W7I2X7)
  5-[(5-phospho-1-deoxy-D-ribulos-1-ylimino)methylamino]-1-(5-phospho-beta-D-ribosyl)imidazole-4-carboxamide + L-glutamine = D-erythro-1-(imidazol-4-yl)glycerol 3-phosphate + 5-amino-1-(5-phospho-beta-D-ribosyl)imidazole-4-carboxamide + L-glutamate + H(+) [RHEA:24793]
Step 5 of 9: imidazole glycerol-phosphate synthase (EC 4.3.2.10); glutaminase (EC 3.5.1.2). Genes: hisH (BJ971_005997, A0A7W7MSK7)
  5-[(5-phospho-1-deoxy-D-ribulos-1-ylimino)methylamino]-1-(5-phospho-beta-D-ribosyl)imidazole-4-carboxamide + L-glutamine = D-erythro-1-(imidazol-4-yl)glycerol 3-phosphate + 5-amino-1-(5-phospho-beta-D-ribosyl)imidazole-4-carboxamide + L-glutamate + H(+) [RHEA:24793]
  L-glutamine + H2O = L-glutamate + NH4(+) [RHEA:15889]
Step 6 of 9: imidazoleglycerol-phosphate dehydratase (EC 4.2.1.19). Genes: hisB (BJ971_005999, A0A7W7MSM3)
  D-erythro-1-(imidazol-4-yl)glycerol 3-phosphate = 3-(imidazol-4-yl)-2-oxopropyl phosphate + H2O [RHEA:11040]
Step 7 of 9: histidinol-phosphate transaminase (EC 2.6.1.9). Genes: hisC (BJ971_006000, A0A7W7I2V8)
  L-histidinol phosphate + 2-oxoglutarate = 3-(imidazol-4-yl)-2-oxopropyl phosphate + L-glutamate [RHEA:23744]
Step 8 of 9: histidinol-phosphatase (EC 3.1.3.15). Genes: BJ971_000595 (A0A7W7MN66)
  L-histidinol phosphate + H2O = L-histidinol + phosphate [RHEA:14465]
Step 9 of 9: histidinol dehydrogenase (EC 1.1.1.23). Genes: hisD (BJ971_006001, A0A7W7I2X0)
  L-histidinol + 2 NAD(+) + H2O = L-histidine + 2 NADH + 3 H(+) [RHEA:20641]

Pathway: L-histidine biosynthesis (amino-acid biosynthesis) in Actinoplanes digitatis.
